Coenzyme metabolism > chlorophyll metabolism > chlorophyll biosynthesis > de novo phytyl-diphosphate biosynthesis > geranylgeranyl reductase (CHLP)
Lonicera japonica, MapMan bin assignment (PLAZA 5.0)

Identifier: 7.13.1.8.1
Parent bin: Coenzyme metabolism > chlorophyll metabolism > chlorophyll biosynthesis > de novo phytyl-diphosphate biosynthesis

Genes assigned to this bin (2):
- Lj2P906T15
- Lj9P464T76
